Organism: Caenorhabditis nigoni. Proteins placed by automatic annotation (unreviewed entries).

Sub-pathway: N-acetyl-alpha-D-glucosamine 1-phosphate from alpha-D-glucosamine 6-phosphate (route I)
Step 1 of 2: glucosamine-phosphate N-acetyltransferase (EC 2.3.1.4). Genes: Cni-gna-1 (B9Z55_019490, A0A2G5TIM9), Cni-gna-2 (B9Z55_020224, A0A2G5TLS9)
  D-glucosamine 6-phosphate + acetyl-CoA = N-acetyl-D-glucosamine 6-phosphate + CoA + H(+) [RHEA:10292]
Step 2 of 2: phosphoacetylglucosamine mutase (EC 5.4.2.3). Genes: Cnig_chr_IV.g13814 (B9Z55_013814, A0A2G5U3C0), Cnig_chr_IV.g15503 (B9Z55_015503, A0A2G5UAI7)
  N-acetyl-alpha-D-glucosamine 1-phosphate = N-acetyl-D-glucosamine 6-phosphate [RHEA:23804]

Sub-pathway: alpha-D-glucosamine 6-phosphate from D-fructose 6-phosphate
Step 1 of 1: glutamine--fructose-6-phosphate transaminase (isomerizing) (EC 2.6.1.16). Genes: Cnig_chr_II.g5925 (B9Z55_005925, A0A2G5V2W5)
  D-fructose 6-phosphate + L-glutamine = D-glucosamine 6-phosphate + L-glutamate [RHEA:13237]

Not placed at a step:
Other members. Genes: Cni-jmjd-5 (B9Z55_019264, A0A2G5THL5)

Pathway: UDP-N-acetyl-alpha-D-glucosamine biosynthesis (nucleotide-sugar biosynthesis) in Caenorhabditis nigoni.
